CMP-3-deoxy-D-manno-octulosonate biosynthesis in Acidaminococcus intestini RyC-MR95

Class: Nucleotide-sugar biosynthesis. Proteins placed by automatic annotation (unreviewed entries).

Sub-pathway: CMP-3-deoxy-D-manno-octulosonate from 3-deoxy-D-manno-octulosonate and CTP
Step 1 of 1: 3-deoxy-manno-octulosonate cytidylyltransferase (EC 2.7.7.38). Genes: kdsB (Acin_0628, G4Q473)
  3-deoxy-alpha-D-manno-oct-2-ulosonate + CTP = CMP-3-deoxy-beta-D-manno-octulosonate + diphosphate [RHEA:23448]
